Dimethylallyl diphosphate biosynthesis in Thalassarche chlororhynchos

Class: Isoprenoid biosynthesis. Proteins placed by automatic annotation (unreviewed entries).

Sub-pathway: dimethylallyl diphosphate from isopentenyl diphosphate
Step 1 of 1: isopentenyl-diphosphate Delta-isomerase (EC 5.3.3.2). Genes: Idi1 (THACHL_R12164, A0A7L3J5K1)
  isopentenyl diphosphate = dimethylallyl diphosphate [RHEA:23284]
